Glycine, serine and threonine metabolism - Ferrimonas balearica
KEGG pathway fbl00260
Organism: Ferrimonas balearica (Prokaryotes > Bacteria > other Gammaproteobacteria > Ferrimonas)
The steps and any description are KEGG's general ones. This genome's genes are matched to them by orthology.
Class: Metabolism > Amino acid metabolism

Serine is derived from 3-phospho-D-glycerate, an intermediate of glycolysis, and glycine is derived from serine. Threonine is an essential amino acid, which animals cannot synthesize. In bacteria and plants, threonine is derived from aspartate.

Threonine biosynthesis, aspartate => homoserine => threonine (module M00018, complete in this genome)
Step 1: L-Aspartate => 4-Phospho-L-aspartate. ATP + L-Aspartate <=> ADP + 4-Phospho-L-aspartate (R00480, EC 2.7.2.4). Catalysed by aspartate kinase: Fbal_0858, Fbal_0663; bifunctional aspartokinase / homoserine dehydrogenase 1: aspartate kinase (Fbal_0766); bifunctional aspartokinase / homoserine dehydrogenase 2: aspartate kinase (Fbal_3512).
Step 2: 4-Phospho-L-aspartate => L-Aspartate 4-semialdehyde. L-Aspartate 4-semialdehyde + Orthophosphate + NADP+ <=> 4-Phospho-L-aspartate + NADPH + H+ (R02291, EC 1.2.1.11). Catalysed by aspartate-semialdehyde dehydrogenase: Fbal_2613, Fbal_0587.
Step 3: L-Aspartate 4-semialdehyde <=> L-Homoserine. L-Homoserine + NAD+ <=> L-Aspartate 4-semialdehyde + NADH + H+ (R01773, EC 1.1.1.3). Catalysed by bifunctional aspartokinase / homoserine dehydrogenase 1: aspartate kinase; bifunctional aspartokinase / homoserine dehydrogenase 2: aspartate kinase. Alternatively: L-Homoserine + NADP+ <=> L-Aspartate 4-semialdehyde + NADPH + H+ (R01775, EC 1.1.1.3). Catalysed by bifunctional aspartokinase / homoserine dehydrogenase 1: aspartate kinase; bifunctional aspartokinase / homoserine dehydrogenase 2: aspartate kinase.
Step 4: L-Homoserine => O-Phospho-L-homoserine. ATP + L-Homoserine <=> ADP + O-Phospho-L-homoserine (R01771, EC 2.7.1.39). Catalysed by homoserine kinase: Fbal_0767.
Step 5: O-Phospho-L-homoserine => L-Threonine. O-Phospho-L-homoserine + H2O <=> L-Threonine + Orthophosphate (R01466, EC 4.2.3.1). Catalysed by threonine synthase: Fbal_0768.

Serine biosynthesis, glycerate-3P => serine (module M00020, complete in this genome)
Step 1: 3-Phospho-D-glycerate <=> 3-Phosphonooxypyruvate. 3-Phospho-D-glycerate + NAD+ <=> 3-Phosphonooxypyruvate + NADH + H+ (R01513, EC 1.1.1.95). Catalysed by D-3-phosphoglycerate dehydrogenase / 2-oxoglutarate reductase: Fbal_0688.
Step 2: 3-Phosphonooxypyruvate <=> O-Phospho-L-serine. O-Phospho-L-serine + 2-Oxoglutarate <=> 3-Phosphonooxypyruvate + L-Glutamate (R04173, EC 2.6.1.52). Catalysed by phosphoserine aminotransferase: Fbal_1942.
Step 3: O-Phospho-L-serine => L-Serine. O-Phospho-L-serine + H2O <=> L-Serine + Orthophosphate (R00582, EC 3.1.3.3). Catalysed by phosphoserine phosphatase: Fbal_2851.

Glycine cleavage system (module M00621, complete in this genome)
Step 1: Glycine + Lipoylprotein <=> [Protein]-S8-aminomethyldihydrolipoyllysine + CO2 (R03425, EC 1.4.4.2). Catalysed by glycine cleavage system P protein (glycine dehydrogenase): Fbal_0632.
Step 2: [Protein]-S8-aminomethyldihydrolipoyllysine + Tetrahydrofolate <=> Dihydrolipoylprotein + 5,10-Methylenetetrahydrofolate + Ammonia (R04125, EC 2.1.2.10). Catalysed by glycine cleavage system T protein (aminomethyltransferase): Fbal_0630.
Step 3: Dihydrolipoylprotein => Lipoylprotein. Dihydrolipoylprotein + NAD+ <=> Lipoylprotein + NADH + H+ (R03815, EC 1.8.1.4). Catalysed by dihydrolipoyl dehydrogenase: Fbal_0372.
Step 4: From the substrate of step 2: Glycine + Tetrahydrofolate => Ammonia + 5,10-Methylenetetrahydrofolate. Glycine + Tetrahydrofolate + NAD+ <=> 5,10-Methylenetetrahydrofolate + Ammonia + CO2 + NADH + H+ (R01221, EC 1.4.1.27). Catalysed by glycine cleavage system P protein (glycine dehydrogenase): Fbal_0632; dihydrolipoyl dehydrogenase: Fbal_0372; glycine cleavage system T protein (aminomethyltransferase): Fbal_0630; glycine cleavage system H protein: Fbal_0631.

Further reactions
Glycine <=> L-Serine. 5,10-Methylenetetrahydrofolate + Glycine + H2O <=> Tetrahydrofolate + L-Serine (R00945, EC 2.1.2.1). Catalysed by glycine hydroxymethyltransferase: Fbal_0829.
L-Serine => Pyruvate. L-Serine <=> Pyruvate + Ammonia (R00220, EC 4.3.1.17, 4.3.1.19). Catalysed by L-serine dehydratase: Fbal_2517, Fbal_3324; threonine dehydratase: Fbal_3646.
L-Threonine <=> Glycine. L-Threonine <=> Glycine + Acetaldehyde (R00751, EC 4.1.2.48). Catalysed by threonine aldolase: Fbal_2935.
Glycine <=> L-2-Amino-3-oxobutanoic acid. Acetyl-CoA + Glycine <=> CoA + L-2-Amino-3-oxobutanoic acid (R00371, EC 2.3.1.29). Catalysed by glycine C-acetyltransferase: Fbal_0152.
Glycine <=> Glyoxylate. Glycine + 2-Oxoglutarate <=> Glyoxylate + L-Glutamate (R00372, EC 2.6.1.44). Catalysed by alanine-glyoxylate transaminase / serine-glyoxylate transaminase / serine-pyruvate transaminase: Fbal_3643.
Glycine <=> L-Allothreonine. L-Allothreonine <=> Glycine + Acetaldehyde (R06171, EC 4.1.2.48). Catalysed by threonine aldolase: Fbal_2935.
L-Threonine => 2-Oxobutanoate. L-Threonine <=> 2-Oxobutanoate + Ammonia (R00996, EC 4.3.1.19). Catalysed by threonine dehydratase: Fbal_3646.
L-Threonine => L-2-Amino-3-oxobutanoic acid. L-Threonine + NAD+ <=> L-2-Amino-3-oxobutanoic acid + NADH + H+ (R01465, EC 1.1.1.103). Catalysed by threonine 3-dehydrogenase: Fbal_0153.
L-Serine <=> Hydroxypyruvate. L-Serine + Pyruvate <=> Hydroxypyruvate + L-Alanine (R00585, EC 2.6.1.51). Catalysed by alanine-glyoxylate transaminase / serine-glyoxylate transaminase / serine-pyruvate transaminase: Fbal_3643.
L-Serine <=> Glycine. L-Serine + Glyoxylate <=> Hydroxypyruvate + Glycine (R00588, EC 2.6.1.45). Catalysed by alanine-glyoxylate transaminase / serine-glyoxylate transaminase / serine-pyruvate transaminase: Fbal_3643.
L-Serine <=> D-Serine (R00589, EC 5.1.1.10). Catalysed by amino-acid racemase: Fbal_0565.
D-Serine <=> Pyruvate. D-Serine <=> Pyruvate + Ammonia (R00221, EC 4.3.1.18). Catalysed by D-serine dehydratase: Fbal_1561.
L-Serine => Phosphatidylserine. CDP-diacylglycerol + L-Serine <=> CMP + Phosphatidylserine (R01800, EC 2.7.8.8). Catalysed by CDP-diacylglycerol---serine O-phosphatidyltransferase: Fbal_1926.
L-Serine => L-Tryptophan. L-Serine + Indoleglycerol phosphate <=> L-Tryptophan + D-Glyceraldehyde 3-phosphate + H2O (R02722, EC 4.2.1.20). Catalysed by tryptophan synthase alpha chain: Fbal_2541; tryptophan synthase beta chain: Fbal_2540.
D-Glycerate <=> Hydroxypyruvate. D-Glycerate + NAD+ <=> Hydroxypyruvate + NADH + H+ (R01388, EC 1.1.1.29). Catalysed by glycerate dehydrogenase: Fbal_3352.
D-Glycerate => 2-Phospho-D-glycerate. D-Glycerate + ATP <=> 2-Phospho-D-glycerate + ADP (R08572, EC 2.7.1.165). Catalysed by glycerate 2-kinase: Fbal_1354.
2-Phospho-D-glycerate <=> 3-Phospho-D-glycerate (R01518, EC 5.4.2.12). Catalysed by 2,3-bisphosphoglycerate-independent phosphoglycerate mutase: Fbal_3756.

Modules complete in this genome
Serine biosynthesis, glycerate-3P => serine (M00020)
Threonine biosynthesis, aspartate => homoserine => threonine (M00018)
Glycine cleavage system (M00621)
